Lipopolysaccharide biosynthesis in Prevotella buccalis DNF00985
Subsystem of AGORA2 Prevotella buccalis DNF00985, a genome-scale metabolic model of Prevotella buccalis DNF00985, version 2.01. It holds 30 reactions and 9 genes.
Reactions are grouped by the subsystem they have in other AGORA2 strains.

1. 3-deoxy-D-manno-octulosonic-acid 8-phosphate synthease, reversible, EC 2.5.1.55
   D-Arabinose 5-phosphate + H2O + Phosphoenolpyruvate ⇌ 3-Deoxy-D-manno-octulosonate 8-phosphate + phosphate  (cytoplasm)
   Genes: HMPREF2140_RS04365

2. 3-Deoxy-D-manno-octulosonate synthase, EC 4.1.2.23
   D-Arabinose + Pyruvate → 3-Deoxy-D-manno-2-octulosonate  (cytoplasm)

3. 3-deoxy-manno-octulosonate cytidylyltransferase, EC 2.7.7.38
   CTP + 3-Deoxy-D-manno-2-octulosonate → CMP-3-deoxy-D-manno-octulosonate + Diphosphate  (cytoplasm)
   Genes: HMPREF2140_RS05165

4. 3-deoxy-D-manno-octulosonic acid transferase, EC 2.4.99.13
   CMP-3-deoxy-D-manno-octulosonate + KDO-lipid IV(A) ⇌ CMP + H+ + KDO(2)-lipid IV(A)  (cytoplasm)
   Genes: HMPREF2140_RS06075

5. Endotoxin Synthesis (lauroyl transferase), EC 2.3.1.-
   Dodecanoyl-ACP (n-C12:0ACP) + KDO(2)-lipid IV(A) → acyl carrier protein + KDO(2)-lipid IV(A) with laurate  (cytoplasm)
   Genes: HMPREF2140_RS03760

6. Endotoxin Synthesis (myristoyl transferase), EC 2.3.1.-
   KDO(2)-lipid IV(A) with laurate + Myristoyl-ACP (n-C14:0ACP) → acyl carrier protein + KDO(2)-lipid (A)  (cytoplasm)

7. heptosyltransferase I (LPS core synthesis), EC 2.4.1.-
   ADP-L-glycero-D-manno-heptose + KDO(2)-lipid (A) → ADP + H+ + heptosyl-kdo2-lipidA  (cytoplasm)

8. heptosyltransferase II (LPS core synthesis), EC 2.4.1.-
   ADP-L-glycero-D-manno-heptose + heptosyl-kdo2-lipidA → ADP + H+ + heptosyl-heptosyl-kdo2-lipidA  (cytoplasm)

9. LPS heptose kinase I (LPS core synthesis), EC 2.7.1.166
   ATP + heptosyl-heptosyl-kdo2-lipidA → ADP + H+ + phospho-heptosyl-heptosyl-kdo2-lipidA  (cytoplasm)

10. heptosyltransferase III (LPS core synthesis), EC 2.4.1.-
   ADP-L-glycero-D-manno-heptose + phospho-heptosyl-heptosyl-kdo2-lipidA → ADP + H+ + heptosyl-phospho-heptosyl-heptosyl-kdo2-lipidA  (cytoplasm)

11. LPS heptose kinase II (LPS core synthesis), EC 2.7.1.167
   ATP + heptosyl-phospho-heptosyl-heptosyl-kdo2-lipidA → ADP + H+ + phospho-heptosyl-phospho-heptosyl-heptosyl-kdo2-lipidA  (cytoplasm)

12. 3-deoxy-D-manno-octulosonic acid transferase III (LPS core biosynthesis), EC 2.4.99.12
   CMP-3-deoxy-D-manno-octulosonate + phospho-heptosyl-phospho-heptosyl-heptosyl-kdo2-lipidA → CMP + H+ + kdo-phospho-heptosyl-phospho-heptosyl-heptosyl-kdo2-lipidA  (cytoplasm)

13. rhamnosyltransferase I (LPS core biosynthesis), EC 2.4.1.-
   dTDP-L-rhamnose + kdo-phospho-heptosyl-phospho-heptosyl-heptosyl-kdo2-lipidA → dTDP + H+ + inner core oligosaccharide lipid A (E coli)  (cytoplasm)

14. glucosyltransferase I (LPS core synthesis), EC 2.4.1.-
   inner core oligosaccharide lipid A (E coli) + UDPglucose → glucosyl-inner core oligosaccharide lipid A + H+ + UDP  (cytoplasm)

15. galactosyltransferase I (LPS core synthesis), EC 2.4.1.-
   glucosyl-inner core oligosaccharide lipid A + UDPglucose → galactosyl-glucosyl-inner core oligosaccharide lipid A + H+ + UDP  (cytoplasm)

16. glucosyltransferase II (LPS core synthesis), EC 2.4.1.-
   galactosyl-glucosyl-inner core oligosaccharide lipid A + UDPglucose → glucosyl-galactosyl-glucosyl-inner core oligosaccharide lipid A + H+ + UDP  (cytoplasm)

17. glucosyltransferase III (LPS core synthesis), EC 2.4.1.-
   glucosyl-galactosyl-glucosyl-inner core oligosaccharide lipid A + UDPglucose → glucosyl-glucosyl-galactosyl-glucosyl-inner core oligosaccharide lipid A + H+ + UDP  (cytoplasm)

18. heptosyltransferase IV (LPS core synthesis), EC 2.4.1.56
   ADP-L-glycero-D-manno-heptose + glucosyl-glucosyl-galactosyl-glucosyl-inner core oligosaccharide lipid A → ADP + core oligosaccharide lipid A + H+  (cytoplasm)

19. 3-deoxy-D-manno-octulosonic acid transferase, EC 2.4.99.12
   CMP-3-deoxy-D-manno-octulosonate + 2,3,23-Tetrakis(beta-hydroxymyristoyl)-D-glucosaminyl-1,6-beta-D-glucosamine 1,4-bisphosphate → CMP + H+ + KDO-lipid IV(A)  (cytoplasm)
   Genes: HMPREF2140_RS06075

20. sedoheptulose 7-phosphate isomerase (reversible), EC 5.3.1.-
   Sedoheptulose 7-phosphate ⇌ D-Glycero-D-manno-heptose 7-phosphate  (cytoplasm)

21. D-glycero-D-manno-heptose 7-phosphate kinase, EC 2.7.1.167, 2.7.7.70
   ATP + D-Glycero-D-manno-heptose 7-phosphate → ADP + D-Glycero-D-manno-heptose 1,7-bisphosphate + H+  (cytoplasm)

22. D-glycero-D-manno-heptose 1,7-bisphosphate phosphatase, EC 3.1.3.82, 3.1.3.83
   D-Glycero-D-manno-heptose 1,7-bisphosphate + H2O → D-Glycero-D-manno-heptose 1-phosphate + phosphate  (cytoplasm)

23. D-glycero-D-manno-hepose 1-phosphate adenyltransferase, EC 2.7.1.167, 2.7.7.70
   ATP + D-Glycero-D-manno-heptose 1-phosphate + H+ → ADP-D-glycero-D-manno-heptose + Diphosphate  (cytoplasm)

24. ADP-D-glycero-D-manno-heptose epimerase, EC 5.1.3.20
   ADP-D-glycero-D-manno-heptose → ADP-L-glycero-D-manno-heptose  (cytoplasm)

25. dTDP-4-dehydrorhamnose reductase, reversible, EC 1.1.1.133
   dTDP-4-dehydro-6-deoxy-L-mannose(2-) + H+ + NADPH ⇌ dTDP-L-rhamnose + NADP+  (cytoplasm)
   Genes: HMPREF2140_RS10400

26. UDP-3-O-acetylglucosamine deacetylase, EC 3.5.1.108
   H2O + UDP-3-O-(3-hydroxytetradecanoyl)-N-acetylglucosamine → Acetate + UDP-3-O-(3-hydroxytetradecanoyl)-D-glucosamine  (cytoplasm)

27. UDP-3-O-(3-hydroxymyristoyl)glucosamine acyltransferase, EC 2.3.1.191
   (R)-3-Hydroxytetradecanoyl-[acyl-carrier protein] + UDP-3-O-(3-hydroxytetradecanoyl)-D-glucosamine → acyl carrier protein + H+ + UDP-2,3-bis(3-hydroxytetradecanoyl)glucosamine  (cytoplasm)
   Genes: HMPREF2140_RS07290

28. Lipid A disaccaride synthase, EC 2.4.1.182
   2,3-Bis(3-hydroxytetradecanoyl)-beta-D-glucosaminyl 1-phosphate + UDP-2,3-bis(3-hydroxytetradecanoyl)glucosamine → H+ + Lipid A Disaccharide + UDP  (cytoplasm)
   Genes: HMPREF2140_RS00075

29. Tetraacyldisaccharide 4kinase, EC 2.7.1.130
   ATP + Lipid A Disaccharide → ADP + H+ + 2,3,23-Tetrakis(beta-hydroxymyristoyl)-D-glucosaminyl-1,6-beta-D-glucosamine 1,4-bisphosphate  (cytoplasm)
   Genes: HMPREF2140_RS09660

30. UDP-sugar hydrolase, EC 3.6.1.45
   H2O + UDP-2,3-bis(3-hydroxytetradecanoyl)glucosamine → 2 H+ + 2,3-Bis(3-hydroxytetradecanoyl)-beta-D-glucosaminyl 1-phosphate + UMP  (cytoplasm)
   Genes: HMPREF2140_RS10685

Genes: HMPREF2140_RS06075, HMPREF2140_RS03760, HMPREF2140_RS05165, HMPREF2140_RS04365, HMPREF2140_RS00075, HMPREF2140_RS10400, HMPREF2140_RS09660, HMPREF2140_RS07290, HMPREF2140_RS10685